Hydrogen sulfide biosynthesis in Edaphosphingomonas fennica

Class: Sulfur metabolism. Proteins placed by automatic annotation (unreviewed entries).

Sub-pathway: sulfite from sulfate
Step 1 of 3: sulfate adenylyltransferase (EC 2.7.7.4). Genes: cysD (CV103_18820, A0A2T4HMR4)
  sulfate + ATP + H(+) = adenosine 5'-phosphosulfate + diphosphate [RHEA:18133]
Step 1 of 3: sulfate adenylyltransferase (EC 2.7.7.4); adenylyl-sulfate kinase (EC 2.7.1.25). Genes: cysN (CV103_18825, A0A2T4HMP7)
  sulfate + ATP + H(+) = adenosine 5'-phosphosulfate + diphosphate [RHEA:18133]
  adenosine 5'-phosphosulfate + ATP = 3'-phosphoadenylyl sulfate + ADP + H(+) [RHEA:24152]

Sub-pathway: hydrogen sulfide from sulfite (NADPH route)
Step 1 of 1: assimilatory sulfite reductase (NADPH) (EC 1.8.1.2). Genes: cysI (CV103_06970, A0A2T4I4T0), CV103_06965 (A0A2T4I4T2)
  hydrogen sulfide + 3 NADP(+) + 3 H2O = sulfite + 3 NADPH + 4 H(+) [RHEA:13801]
